Fatty acid beta-oxidation in Brevundimonas intermedia

Class: Lipid metabolism. Proteins placed by automatic annotation (unreviewed entries).

Member: 3-hydroxyacyl-CoA dehydrogenase (EC 1.1.1.35). Genes: EGY25_05510 (A0A4Y9RZZ4)
  a (3S)-3-hydroxyacyl-CoA + NAD(+) = a 3-oxoacyl-CoA + NADH + H(+) [RHEA:22432]
